A KEGG organism pathway
Organism: Devosia salina (Prokaryotes > Bacteria > Alphaproteobacteria > Devosia)
Projected from a reference pathway through KEGG orthologs, so not all of it need apply to this organism.

Reactions
- 1-Hydroxymethylnaphthalene => 1-Naphthaldehyde. 1-Hydroxymethylnaphthalene + NAD+ <=> 1-Naphthaldehyde + NADH + H+ (R06917, EC 1.1.1.1). Catalysed by S-(hydroxymethyl)glutathione dehydrogenase / alcohol dehydrogenase: K1X15_10060.
- (2-Naphthyl)methanol => 2-Naphthaldehyde. (2-Naphthyl)methanol + NAD+ <=> 2-Naphthaldehyde + NADH + H+ (R06927, EC 1.1.1.1). Catalysed by S-(hydroxymethyl)glutathione dehydrogenase / alcohol dehydrogenase: K1X15_10060.

Name of this pathway: Naphthalene degradation - Devosia salina
KEGG pathway dsal00626
Class: Metabolism > Xenobiotics biodegradation and metabolism
